Organism: Petunia axillaris
Source: MapMan bin assignment (PLAZA 5.0)

Catalytic component (2):
Peaxi162Scf00026g02614, Peaxi162Scf12724g00012

Regulatory component (4):
Peaxi162Scf00121g00081, Peaxi162Scf00205g00010, Peaxi162Scf00362g00238, Peaxi162Scf01183g00136

MapMan bin: Cellular respiration > tricarboxylic acid cycle > isocitrate dehydrogenase heterodimer
Identifier: 2.3.3
Parent bin: Cellular respiration > tricarboxylic acid cycle
Child terms with annotated genes: Cellular respiration > tricarboxylic acid cycle > isocitrate dehydrogenase heterodimer > catalytic component (2); Cellular respiration > tricarboxylic acid cycle > isocitrate dehydrogenase heterodimer > regulatory component (4)
